Organism: Ruminiclostridium cellulolyticum H10, genome GCF_000022065.1 (Clostridia); 4 of 7 orthologous groups of one pathway present.

- NrdD, Anaerobic ribonucleoside-triphosphate reductase (COG1328; EC 1.1.98.6): CCEL_RS03570 (WP_015924249.1, 769 aa)
  a ribonucleoside 5'-triphosphate + formate + H(+) = a 2'-deoxyribonucleoside 5'-triphosphate + CO2 + H2O
- Dut, dUTP pyrophosphatase (dUTPase) (COG0756; EC 3.6.1.23): CCEL_RS00890 (WP_012634630.1, 167 aa)
  dUTP + H2O = dUMP + diphosphate + H(+)
- ThyA, Thymidylate synthase (COG0207; EC 2.1.1.45): CCEL_RS06570 (WP_015924811.1, 264 aa)
  dUMP + (6R)-5,10-methylene-5,6,7,8-tetrahydrofolate = 7,8-dihydrofolate + dTMP
- Tmk, Thymidylate kinase (COG0125; EC 2.7.4.9): CCEL_RS00785 (WP_012634610.1, 206 aa), CCEL_RS12720 (WP_015925930.1, 230 aa)
  dTMP + ATP = dTDP + ADP
Not found in this genome: Dcd (COG0717), Dut2 (COG4508), ThyX (COG1351)

Pathway or system: Thymidylate biosynthesis.
